Glycolysis in Brumimicrobium aurantiacum

Class: Carbohydrate degradation. Proteins placed by automatic annotation (unreviewed entries).

Sub-pathway: D-glyceraldehyde 3-phosphate and glycerone phosphate from D-glucose
Step 3 of 4: 6-phosphofructokinase (EC 2.7.1.11). Genes: pfkA (DXU93_11170, A0A3E1EVY3)
  beta-D-fructose 6-phosphate + ATP = beta-D-fructose 1,6-bisphosphate + ADP + H(+) [RHEA:16109]
Step 4 of 4: fructose-bisphosphate aldolase (EC 4.1.2.13). Genes: DXU93_08280 (A0A3E1EXY6)
  beta-D-fructose 1,6-bisphosphate = D-glyceraldehyde 3-phosphate + dihydroxyacetone phosphate [RHEA:14729]

Sub-pathway: D-glyceraldehyde 3-phosphate from glycerone phosphate
Step 1 of 1: triose-phosphate isomerase (EC 5.3.1.1). Genes: tpiA (DXU93_13630, A0A3E1EV81)
  D-glyceraldehyde 3-phosphate = dihydroxyacetone phosphate [RHEA:18585]

Sub-pathway: pyruvate from D-glyceraldehyde 3-phosphate
Step 2 of 5: phosphoglycerate kinase (EC 2.7.2.3). Genes: pgk (DXU93_08060, A0A3E1EXU1)
  (2R)-3-phosphoglycerate + ATP = (2R)-3-phospho-glyceroyl phosphate + ADP [RHEA:14801]
Step 3 of 5: phosphoglycerate mutase (2,3-diphosphoglycerate-dependent) (EC 5.4.2.11); phosphoglycerate mutase (2,3-diphosphoglycerate-independent) (EC 5.4.2.12). Genes: gpmI (DXU93_07940, A0A3E1EXT3)
  (2R)-2-phosphoglycerate = (2R)-3-phosphoglycerate [RHEA:15901]
Step 4 of 5: phosphopyruvate hydratase (EC 4.2.1.11). Genes: eno (DXU93_08070, A0A3E1EXV3)
  (2R)-2-phosphoglycerate = phosphoenolpyruvate + H2O [RHEA:10164]
Step 5 of 5: pyruvate kinase (EC 2.7.1.40). Genes: pyk (DXU93_12510, A0A3E1EVK0)
  pyruvate + ATP = phosphoenolpyruvate + ADP + H(+) [RHEA:18157]
